MapMan bin: DNA damage response > nucleotide excision repair (NER) > multi-functional TFIIh complex
Species: Cucumis sativus L.
Database: MapMan bin assignment (PLAZA 5.0)
Identifier: 14.6.3
Parent bin: DNA damage response > nucleotide excision repair (NER)
Child terms with annotated genes: DNA damage response > nucleotide excision repair (NER) > multi-functional TFIIh complex > CAK kinase module (3); DNA damage response > nucleotide excision repair (NER) > multi-functional TFIIh complex > core module (7)

DNA damage response > nucleotide excision repair (NER) > multi-functional TFIIh complex > CAK kinase module (3):
- CsaV3_1G004160
- CsaV3_1G029180
- CsaV3_6G042870

DNA damage response > nucleotide excision repair (NER) > multi-functional TFIIh complex > core module (7):
CsaV3_5G002620, CsaV3_5G005370, CsaV3_7G028200, CsaV3_3G003270, CsaV3_6G050060, CsaV3_2G009350, CsaV3_4G027560
